One subsystem of 699041.3 (emmamglass/ProbioticsAndWomensHealth), a genome-scale metabolic model of Corynebacterium hindlerae: 7 reactions and 21 genes.
The model file names no subsystems; reactions are grouped by the subsystem or pathway that their identifiers have in BiGG, VMH, KEGG or MetaCyc, so a group may be only a fragment of its pathway.
The model names genes by KEGG entries, such as hje:HacjB3_04890. These are probably homologs, not this organism's own genes.

- H2O + 10-Formyltetrahydrofolate <-> Formate + H+ + Tetrahydrofolate in the cytosol. Formyltetrahydrofolate Hydrolase (EC 3.5.1.10), encoded by hje:HacjB3_04890 or caz:CARG_00830.
- Glycine + NAD + Tetrahydrofolate <-> 5-10-Methylenetetrahydrofolate + NADH + CO2 + NH3 in the cytosol. Aminomethyltransferase (EC 1.4.4.2, 1.8.1.4, 2.1.2.10), encoded by cei:CEPID_11240 or cthm:CFE_2278 or cei:CEPID_08575 or halq:Hrr1229_004605 or cei:CEPID_08570 or tpe:Tpen_1824 or ehr:EHR_12850 or cei:CEPID_08565.
- Ethylmalonyl-CoA <-> (2R)-ethylmalonyl-CoA in the cytosol. (2S)-ethylmalonyl-CoA epimerase (EC 5.1.99.1), encoded by cei:CEPID_05135 or nas:GCU68_13150.
- 2 H2O2 -> 2 H2O + O2 in the cytosol. CAT (EC 1.11.1.21, 1.11.1.6), encoded by cei:CEPID_01275.
- 2-Phosphoglycolate + H2O -> Phosphate + Glycolate in the cytosol. Phosphoglycolate Phosphatase, Glyoxysomal (EC 3.1.3.18), encoded by cgy:CGLY_10085 or ruk:A4V00_10210 or cei:CEPID_08780.
- NAD + Glycolate <-> Glyoxalate + NADH + H+ in the cytosol. Glycolate dehydrogenase (NAD) (EC 1.1.1.26, 1.1.1.29, 1.1.99.14), encoded by kro:BVG79_p1000110.
- O2 + Glycolate -> H2O2 + Glyoxalate in the cytosol. (S)-2-Hydroxy-Acid Oxidase (EC 1.1.3.15), encoded by mthr:MSTHT_1800 or cdp:CD241_1149 or dsa:Desal_2571 or pow:IJ21_31360.

Genes: hje:HacjB3_04890, caz:CARG_00830, cei:CEPID_11240, cthm:CFE_2278, cei:CEPID_08575, halq:Hrr1229_004605, cei:CEPID_08570, tpe:Tpen_1824, ehr:EHR_12850, cei:CEPID_08565, cei:CEPID_05135, nas:GCU68_13150, cei:CEPID_01275, kro:BVG79_p1000110, cgy:CGLY_10085, ruk:A4V00_10210, cei:CEPID_08780, mthr:MSTHT_1800, cdp:CD241_1149, dsa:Desal_2571, pow:IJ21_31360

Subsystem: Glyoxylate and dicarboxylate metabolism